A KEGG organism pathway
Organism: Chlorocebus sabaeus (green monkey) (Eukaryotes > Animals > Mammals > Primates)
The steps and any description are KEGG's general ones. This genome's genes are matched to them by orthology.

Interactions and regulation (reference wiring, genes placed by orthology)
* Estradiol-17beta binds the complex of NCOA1/NCOA3 + FOS/JUN/SP1 + ESR1/ESR2.
* ESR1/ESR2 induces expression of CCND1 and MYC.
* Estradiol-17beta binds ESR1/ESR2.
* Progesterone binds PGR.
* Estradiol-17beta binds the complex of NCOA1/NCOA3 + ESR1/ESR2.
* Progesterone binds the complex of PGR + NCOA1/NCOA3.
* FGF1 group (FGF1, FGF2, FGF10, FGF20, FGF17, FGF8, FGF6, FGF16, FGF22, FGF5, FGF18, FGF7, FGF3, FGF4, FGF9, FGF19, FGF21, FGF23) activates FGFR1.
* FGFR1 activates SHC1 group (SHC1, SHC2, SHC3, SHC4) and PIK3CA group (PIK3CA, PIK3CD, PIK3CB, PIK3R1, PIK3R3, PIK3R2).
* SHC1 group activates GRB2.
* GRB2 activates SOS1/SOS2.
* SOS1/SOS2 activates HRAS/KRAS/NRAS.
* HRAS/KRAS/NRAS activates ARAF/BRAF/RAF1.
* ARAF/BRAF/RAF1 activates MAP2K1/MAP2K2 by phosphorylation.
* MAP2K1/MAP2K2 activates MAPK1/MAPK3 by phosphorylation.
* PIK3CA group activates Phosphatidylinositol-3,4,5-trisphosphate.
* Phosphatidylinositol-3,4,5-trisphosphate activates AKT1/AKT3/AKT2.
* AKT1/AKT3/AKT2 indirectly activates MTOR.
* MTOR activates RPS6KB2/RPS6KB1.
* ERBB2 activates SHC1 group and PIK3CA group.
* PTEN inhibits Phosphatidylinositol-3,4,5-trisphosphate by dephosphorylation.
* PGR induces expression of WNT1/WNT4 and TNFSF11.
* IGF1 activates IGF1R.
* IGF1R activates SHC1 group and PIK3CA group.
* EGF activates EGFR.
* EGFR activates SHC1 group and PIK3CA group.
* TP53 has lost its interaction with CDKN1A, GADD45G/GADD45A/GADD45B, BAX, BAK1, DDB2 and POLK.
* The complex of CDK4/CDK6 + CCND1 phosphorylates RB1.
* RB1 dissociates from E2F1/E2F2/E2F3.
* JAG1/JAG2 activates NOTCH1 group (NOTCH1, NOTCH2, NOTCH3, NOTCH4).
* NOTCH1 group induces expression of ERBB2, HES1/HES5, HEYL/HEY1/HEY2 and FLT4.
* HES1/HES5 induces expression of CCND1, CDKN1A, MYC, NFKB2 and ERBB2.
* HEYL/HEY1/HEY2 induces expression of CCND1, CDKN1A, MYC, NFKB2 and ERBB2.
* KIT activates SHC1 group and PIK3CA group.
* DLL3/DLL1/DLL4 activates NOTCH1 group.
* WNT2B group (WNT2B, WNT2, WNT3A, WNT3, WNT4, WNT5B, WNT5A, WNT6, WNT7B, WNT7A, WNT8B, WNT8A, WNT9A, WNT9B, WNT10A, WNT10B, WNT11, WNT16, WNT1) activates the complex of LRP5/LRP6 + FZD7 group (FZD7, FZD1, FZD2, FZD3, FZD4, FZD5, FZD8, FZD6, FZD10, FZD9).
* FZD7 group activates DVL3/DVL1/DVL2.
* DVL3/DVL1/DVL2 inhibits GSK3B.
* GSK3B inhibits CTNNB1 by phosphorylation.
* GSK3B binds AXIN1/AXIN2.
* AXIN1/AXIN2 binds APC2/APC.
* CTNNB1 binds CSNK1A1L/CSNK1A1.
* CTNNB1 activates TCF7 group (TCF7, TCF7L1, TCF7L2, LEF1).
* TCF7 group induces expression of MYC and CCND1.
* FRAT1/FRAT2 binds DVL3/DVL1/DVL2.

Genes
* WNT2B (103224207): Wnt family member 2B [K00182]
* WNT2 (103226775): Wnt family member 2 [K00182]
* WNT3A (103229967): Wnt family member 3A [K00312]
* WNT3 (103243255): Wnt family member 3 [K00312]
* WNT4 (103225420): Wnt family member 4 [K00408]
* WNT5B (103218369): Wnt family member 5B [K00444]
* WNT5A (103227777): Wnt family member 5A [K00444]
* WNT6 (103217884): Wnt family member 6 [K00445]
* WNT7B (103223483): Wnt family member 7B [K00572]
* WNT7A (103228043): Wnt family member 7A [K00572]
* WNT8B (103216388): Wnt family member 8B [K00714]
* WNT8A (103244620): Wnt family member 8A [K00714]
* PIK3CA (103221212): phosphatidylinositol-4,5-bisphosphate 3-kinase catalytic subunit alpha [K00922; EC 2.7.1.153]
* PIK3CD (103225637): phosphatidylinositol-4,5-bisphosphate 3-kinase catalytic subunit delta [K00922; EC 2.7.1.153]
* PIK3CB (103241599): phosphatidylinositol-4,5-bisphosphate 3-kinase catalytic subunit beta [K00922; EC 2.7.1.153]
* WNT9A (103229968): Wnt family member 9A [K01064]
* WNT9B (103243254): Wnt family member 9B [K01064]
* PTEN (103216211): phosphatase and tensin homolog [K01110; EC 3.1.3.16, 3.1.3.48, 3.1.3.67]
* WNT10A (103217886): Wnt family member 10A [K01357]
* WNT10B (103238252): Wnt family member 10B [K01357]
* WNT11 (103248071): Wnt family member 11 [K01384]
* WNT16 (103226795): Wnt family member 16 [K01558]
* APC2 (103234321): APC2, WNT signaling pathway regulator [K02085]
* APC (103244338): APC, WNT signaling pathway regulator [K02085]
* CDK4 (103238589): cyclin dependent kinase 4 [K02089; EC 2.7.11.22]
* CDK6 (103226555): cyclin dependent kinase 6 [K02091; EC 2.7.11.22]
* CTNNB1 (103227444): catenin beta 1 [K02105]
* AXIN1 (103225216): axin 1 [K02157]
* BAX (103235004): BCL2 associated X, apoptosis regulator [K02159]
* FZD2 (103243320): frizzled class receptor 2 [K02235]
* FZD3 (103215545): frizzled class receptor 3 [K02329]
* DVL3 (103221145): dishevelled segment polarity protein 3 [K02353]
* DVL1 (103225806): dishevelled segment polarity protein 1 [K02353]
* DVL2 (103242279): dishevelled segment polarity protein 2 [K02353]
* FZD4 (103248178): frizzled class receptor 4 [K02354]
* FZD5 (103217720): frizzled class receptor 5 [K02375]
* FZD8 (103238123): frizzled class receptor 8 [K02375]
* FZD6 (103237249): frizzled class receptor 6 [K02376]
* FZD7 (103217660): frizzled class receptor 7 [K02432]
* FZD1 (103226575): frizzled class receptor 1 [K02432]
* NOTCH1 (103239621): notch 1 [K02599]
* TCF7 (103244543): transcription factor 7 (T-cell specific, HMG-box) [K02620]
* PIK3R1 (103222594): phosphoinositide-3-kinase regulatory subunit 1 [K02649]
* PIK3R3 (103224900): phosphoinositide-3-kinase regulatory subunit 3 [K02649]
* PIK3R2 (103234391): phosphoinositide-3-kinase regulatory subunit 2 [K02649]
* HRAS (103246363): HRas proto-oncogene, GTPase [K02833]
* FZD10 (103239400): frizzled class receptor 10 [K02842]
* FZD9 (103246638): frizzled class receptor 9 [K02842]
* LRP5 (103214791): LDL receptor related protein 5 [K03068]
* LRP6 (103218639): LDL receptor related protein 6 [K03068]
* FRAT1 (103216335): FRAT1, WNT signaling pathway regulator [K03069]
* GSK3B (103228213): glycogen synthase kinase 3 beta [K03083; EC 2.7.11.26]
* FRAT2 (103216336): FRAT2, WNT signaling pathway regulator [K03096]
* SOS1 (103220440): SOS Ras/Rac guanine nucleotide exchange factor 1 [K03099]
* SOS2 (103228953): SOS Ras/Rho guanine nucleotide exchange factor 2 [K03099]
* WNT1 (103238251): Wnt family member 1 [K03209]
* POLK (103223255): DNA polymerase kappa [K03511; EC 2.7.7.7]
* EGF (103236114): epidermal growth factor [K04357]
* FGF10 (103215226): fibroblast growth factor 10 [K04358]
* FGF20 (103215381): fibroblast growth factor 20 [K04358]
* FGF17 (103215436): fibroblast growth factor 17 [K04358]
* FGF8 (103216414): fibroblast growth factor 8 [K04358]
* FGF6 (103218416): fibroblast growth factor 6 [K04358]
* FGF16 (103232230): fibroblast growth factor 16 [K04358]
* FGF22 (103233582): fibroblast growth factor 22 [K04358]
* FGF5 (103235869): fibroblast growth factor 5 [K04358]
* FGF18 (103244968): fibroblast growth factor 18 [K04358]
* FGF7 (103245650): fibroblast growth factor 7 [K04358]
* FGF3 (103246179): fibroblast growth factor 3 [K04358]
* FGF4 (103246230): fibroblast growth factor 4 [K04358]
* FGF9 (103248989): fibroblast growth factor 9 [K04358]
* EGFR (103226055): epidermal growth factor receptor [K04361; EC 2.7.10.1]
* FGFR1 (103215648): fibroblast growth factor receptor 1 [K04362; EC 2.7.10.1]
* GRB2 (103243048): growth factor receptor bound protein 2 [K04364]
* BRAF (103227022): B-Raf proto-oncogene, serine/threonine kinase [K04365; EC 2.7.11.1]
* RAF1 (103228031): Raf-1 proto-oncogene, serine/threonine kinase [K04366; EC 2.7.11.1]
* MAP2K1 (103245451): mitogen-activated protein kinase kinase 1 [K04368; EC 2.7.12.2]
* MAP2K2 (103233717): mitogen-activated protein kinase kinase 2 [K04369; EC 2.7.12.2]
* MAPK1 (103222941): mitogen-activated protein kinase 1 [K04371; EC 2.7.11.24]
* MAPK3 (103230532): mitogen-activated protein kinase 3 [K04371; EC 2.7.11.24]
* MYC (103237430): v-myc avian myelocytomatosis viral oncogene homolog [K04377]
* FOS (103229352): Fos proto-oncogene, AP-1 transcription factor subunit [K04379]
* AXIN2 (103243176): axin 2 [K04385]
* GADD45G (103219731): growth arrest and DNA damage inducible gamma [K04402]
* GADD45A (103224652): growth arrest and DNA damage inducible alpha [K04402]
* GADD45B (103233650): growth arrest and DNA damage inducible beta [K04402]
* JUN (103224726): Jun proto-oncogene, AP-1 transcription factor subunit [K04448]
* TP53 (103242323): tumor protein p53 [K04451]
* AKT1 (103229784): AKT serine/threonine kinase 1 [K04456; EC 2.7.11.1]
* AKT3 (103230869): AKT serine/threonine kinase 3 [K04456; EC 2.7.11.1]
* AKT2 (103234702): AKT serine/threonine kinase 2 [K04456; EC 2.7.11.1]
* NFKB2 (103216431): nuclear factor kappa [K04469]
* TCF7L1 (103219950): transcription factor 7 like 1 [K04490]
* TCF7L2 (103216817): transcription factor 7 like 2 [K04491]
* LEF1 (103236088): lymphoid enhancer binding factor 1 [K04492]
* CCND1 (103246489): cyclin D1 [K04503]
* SP1 (103238395): Sp1 transcription factor [K04684]
* RPS6KB2 (103218141): ribosomal protein S6 kinase B2 [K04688; EC 2.7.11.1]
* RPS6KB1 (103242820): ribosomal protein S6 kinase B1 [K04688; EC 2.7.11.1]
* ERBB2 (103243533): erb-b2 receptor tyrosine kinase 2 [K05083; EC 2.7.10.1]
* IGF1R (103231259): insulin like growth factor 1 receptor [K05087; EC 2.7.10.1]
* KIT (103235672): KIT proto-oncogene receptor tyrosine kinase [K05091; EC 2.7.10.1]
* FLT4 (103245125): fms related tyrosine kinase 4 [K05097; EC 2.7.10.1]
* IGF1 (103238957): insulin like growth factor 1 [K05459]
* TNFSF11 (103214344): tumor necrosis factor superfamily member 11 [K05473]
* DLL3 (103234675): delta like canonical Notch ligand 3 [K06051]
* DLL1 (103240985): delta like canonical Notch ligand 1 [K06051]
* DLL4 (103245808): delta like canonical Notch ligand 4 [K06051]
* JAG1 (103246494): jagged 1 [K06052]
* HES1 (103241935): hes family bHLH transcription factor 1 [K06054]
* HES5 (103225755): hes family bHLH transcription factor 5 [K06055]
* SHC1 (103223899): SHC adaptor protein 1 [K06279]
* RB1 (103214406): RB transcriptional corepressor 1 [K06618]
* E2F3 (103222084): E2F transcription factor 3 [K06620]
* CDKN1A (103221583): cyclin dependent kinase inhibitor 1A [K06625]
* MTOR (103225615): mechanistic target of rapamycin [K07203; EC 2.7.11.1]
* KRAS (103218763): KRAS proto-oncogene, GTPase [K07827]
* NRAS (103224167): neuroblastoma RAS viral oncogene homolog [K07828]
* ESR1 (103240732): estrogen receptor 1 [K08550]
* ESR2 (103229160): estrogen receptor 2 [K08551]
* PGR (103248320): progesterone receptor [K08556]
* BRCA2 (103214248): BRCA2, DNA repair associated [K08775]
* ARAF (103231895): A-Raf proto-oncogene, serine/threonine kinase [K08845; EC 2.7.11.1]
* CSNK1A1L (103214298): casein kinase 1 alpha 1 like [K08957; EC 2.7.11.1]
* CSNK1A1 (103244781): casein kinase 1 alpha 1 [K08957; EC 2.7.11.1]
* HEYL (103225053): hes related family bHLH transcription factor with YRPW motif-like [K09091]
* HEY1 (103237011): hes related family bHLH transcription factor with YRPW motif 1 [K09091]
* HEY2 (103240422): hes related family bHLH transcription factor with YRPW motif 2 [K09091]
* NCOA1 (103220667): nuclear receptor coactivator 1 [K09101; EC 2.3.1.48]
* E2F2 (103225395): E2F transcription factor 2 [K09389]
* DDB2 (103236219): damage specific DNA binding protein 2 [K10140]
* BRCA1 (103243855): BRCA1, DNA repair associated [K10605; EC 2.3.2.27]
* NCOA3 (103244688): nuclear receptor coactivator 3 [K11256; EC 2.3.1.48]
* BAK1 (103221651): BCL2 antagonist/killer 1 [K14021]
* SHC2 (103233559): SHC adaptor protein 2 [K17447]
* SHC3 (103219725): SHC adaptor protein 3 [K17448]
* SHC4 (103245659): SHC adaptor protein 4 [K17449]
* E2F1 (103248605): E2F transcription factor 1 [K17454]
* FGF1 (103244714): fibroblast growth factor 1 [K18496]
* FGF2 (103236710): fibroblast growth factor 2 [K18497]
* NOTCH2 (103224078): notch 2 [K20994]
* NOTCH3 (103234066): notch 3 [K20995]
* NOTCH4 (103221706): notch 4 [K20996]
* JAG2 (103229794): jagged 2 [K21635]
* FGF23 (103218414): fibroblast growth factor 23 [K22428]
* FGF21 (103234997): fibroblast growth factor 21 [K22429]
* FGF19 (103246343): fibroblast growth factor 19 [K22603]

The pathway described above: Breast cancer - Chlorocebus sabaeus (green monkey)
KEGG pathway csab05224
Class: Human Diseases > Cancer: specific types

Breast cancer is the leading cause of cancer death among women worldwide. The vast majority of breast cancers are carcinomas that originate from cells lining the milk-forming ducts of the mammary gland. The molecular subtypes of breast cancer, which are based on the presence or absence of hormone receptors (estrogen and progesterone subtypes) and human epidermal growth factor receptor-2 (HER2), include: hormone receptor positive and HER2 negative (luminal A subtype), hormone receptor positive and HER2 positive (luminal B subtype), hormone receptor negative and HER2 positive (HER2 positive), and hormone receptor negative and HER2 negative (basal-like or triple-negative breast cancers (TNBCs)). Hormone receptor positive breast cancers are largely driven by the estrogen/ER pathway. In HER2 positive breast tumours, HER2 activates the PI3K/AKT and the RAS/RAF/MAPK pathways, and stimulate cell growth, survival and differentiation. In patients suffering from TNBC, the deregulation of various signalling pathways (Notch and Wnt/beta-catenin), EGFR protein have been confirmed. In the case of breast cancer only 8% of all cancers are hereditary, a phenomenon linked to genetic changes in BRCA1 or BRCA2. Somatic mutations in only three genes (TP53, PIK3CA and GATA3) occurred at >10% incidence across all breast cancers.
